3-phosphoinositide biosynthesis

Organism: Brassica rapa FPsc
Source: Brapa_FPscCyc table of 20180702 (computationally predicted pathway/genome database)

Steps:
1. a CDP-diacylglycerol + myo-inositol => a 1-phosphatidyl-1D-myo-inositol + CMP + H+ (EC 2.7.8.11; 2.7.8.11-RXN)
   enzyme: phosphatidylinositol synthase, encoded by Brara.A01389, Brara.B01756, Brara.B02745, Brara.G02541, Brara.G02755, Brara.H01856, Brara.I01297, Brara.I02551
2. a 1-phosphatidyl-1D-myo-inositol + ATP => a 1-phosphatidyl-1D-myo-inositol 3-phosphate + ADP + H+ (EC 2.7.1.137; 1-PHOSPHATIDYLINOSITOL-3-KINASE-RXN)
   enzyme: phosphatidylinositol 3-kinase, encoded by Brara.A00792, Brara.C01666, Brara.D01989, Brara.I01592
3. a 1-phosphatidyl-1D-myo-inositol 3-phosphate + ATP => 1-phosphatidyl-1D-myo-inositol 3,5-bisphosphate + ADP + H+ (EC 2.7.1.150; 2.7.1.150-RXN)
   enzyme: phosphatidylinositol-3-phosphate 5-kinase, encoded by Brara.A00469, Brara.A03201, Brara.B01943, Brara.C03517, Brara.G03018, Brara.H02339, Brara.I02432, Brara.J00433
   follows step 4
4. 1-phosphatidyl-1D-myo-inositol 3,5-bisphosphate + H2O => a 1-phosphatidyl-1D-myo-inositol 3-phosphate + phosphate (EC 3.1.3; RXN-10938)
   enzyme: PI(3,5)P25'phosphatase, encoded by Brara.A03205, Brara.C00955, Brara.E02703, Brara.F01219, Brara.G01036, Brara.H02234, Brara.I04832, Brara.I04833, Brara.I04834, Brara.J00527, Brara.J01545, Brara.K01053
5. a 1-phosphatidyl-1D-myo-inositol + ATP => a 1-phosphatidyl-1D-myo-inositol 4-phosphate + ADP + H+ (EC 2.7.1.67; 1-PHOSPHATIDYLINOSITOL-KINASE-RXN)
   enzyme: phosphatidylinositol 4-kinase, encoded by Brara.A01361, Brara.B03880, Brara.B03903, Brara.C02095, Brara.C02337, Brara.D02491, Brara.D02798, Brara.E01706, Brara.F00276, Brara.F00374, Brara.F00396, Brara.F02289, Brara.F02628, Brara.F02642, Brara.F03348, Brara.H02133, Brara.I00579, Brara.I01295, Brara.I01320, Brara.I03108, Brara.I03893, Brara.J00093
   follows step 1
6. a 1-phosphatidyl-1D-myo-inositol 4-phosphate + ATP => a 1-phosphatidyl-1D-myo-inositol 4,5-bisphosphate + ADP + H+ (EC 2.7.1.68; 2.7.1.68-RXN)
   enzyme: phosphatidylinositol 4 phosphate 5 kinase, encoded by Brara.A01835, Brara.A03543, Brara.B02279, Brara.B02287, Brara.C02109, Brara.C03236, Brara.D00319, Brara.E00209, Brara.E03052, Brara.F00731, Brara.G01053, Brara.G01718, Brara.G02137, Brara.H00889, Brara.H02260, Brara.H02263, Brara.I00061, Brara.I01533, Brara.I03347, Brara.I03924, Brara.I04394, Brara.I05195, Brara.J00046, Brara.J01459
7. a 1-phosphatidyl-1D-myo-inositol 4,5-bisphosphate + ATP => 1-phosphatidyl-1D-myo-inositol 3,4,5-trisphosphate + ADP + H+ (EC 2.7.1.153; 2.7.1.153-RXN)
   no enzyme is linked to this step in the database
8. a 1-phosphatidyl-1D-myo-inositol 4-phosphate + ATP => a 1-phosphatidyl-1D-myo-inositol 3,4-bisphosphate + ADP + H+ (EC 2.7.1.154; 2.7.1.154-RXN)
   no enzyme is linked to this step in the database
   follows step 5

Genes (78): Brara.A01389, Brara.B01756, Brara.B02745, Brara.G02541, Brara.G02755, Brara.H01856, Brara.I01297, Brara.I02551, Brara.A00792, Brara.C01666, Brara.D01989, Brara.I01592, Brara.A00469, Brara.A03201, Brara.B01943, Brara.C03517, Brara.G03018, Brara.H02339, Brara.I02432, Brara.J00433, Brara.A03205, Brara.C00955, Brara.E02703, Brara.F01219, Brara.G01036, Brara.H02234, Brara.I04832, Brara.I04833, Brara.I04834, Brara.J00527, Brara.J01545, Brara.K01053, Brara.A01361, Brara.B03880, Brara.B03903, Brara.C02095, Brara.C02337, Brara.D02491, Brara.D02798, Brara.E01706, Brara.F00276, Brara.F00374, Brara.F00396, Brara.F02289, Brara.F02628, Brara.F02642, Brara.F03348, Brara.H02133, Brara.I00579, Brara.I01295, Brara.I01320, Brara.I03108, Brara.I03893, Brara.J00093, Brara.A01835, Brara.A03543, Brara.B02279, Brara.B02287, Brara.C02109, Brara.C03236, Brara.D00319, Brara.E00209, Brara.E03052, Brara.F00731, Brara.G01053, Brara.G01718, Brara.G02137, Brara.H00889, Brara.H02260, Brara.H02263, Brara.I00061, Brara.I01533, Brara.I03347, Brara.I03924, Brara.I04394, Brara.I05195, Brara.J00046, Brara.J01459

Identifier: PWY-6352
Synonyms: phosphatidylinositol-3,4-bisphosphate biosynthesis; phosphatidylinositol 3-phosphate biosynthesis; phosphatidylinositol-3,4,5-triphosphate biosynthesis
Pathway class: Phospholipid Biosynthesis
Linked pathways: myo-inositol -> myo-inositol biosynthesis
Evidence in the reference record: computational

Summary (from the reference record of this pathway):
Phosphoinositides play a key role in signal transduction in the eukaryotic cell, transmitting signals from the cell surface to modulate intracellular processes. One well known phosphoinositide pathway produces the secondary messengers D-myo-inositol (1,4,5)-trisphosphate and diacylglycerol and is described in D-myo-inositol (1,4,5)-trisphosphate biosynthesis.

The 3-phosphoinositide pathway described here is another one of the major pathways of intracellular signal transduction. At the center of this pathway are the phosphatidylinositol 3-kinases (PI 3-kinases), enzymes that produce the monophosphate phosphatidylinositol 3-phosphate, the bisphosphate phosphatidylinositol 3,4-bisphosphate and the trisphosphate phosphatidylinositol 3,4,5-trisphosphate, all important compounds in signaling cascades that influences a wide variety of cellular functions.

The 3-phosphoinositide pathway has been implicated in growth factor-dependent mitogenesis, membrane ruffling and glucose uptake, cell proliferation, oncogenic transformation, cell survival, cell migration, and intracellular protein trafficking. [PMID 8086005]. Some of the products of the PI 3-kinases, namely phosphatidylinositol 3,4-bisphosphate and the trisphosphate phosphatidylinositol 3,4,5-trisphosphate, are almost absent in quiescent cells but are produced rapidly upon stimulation by a variety of factors, suggesting a likely function as second messengers. In addition, these compounds do not seem to be substrates for phospholipases C [PMID 2553693], and it has been proposed that they may act via the activation of certain protein kinases such as Akt/RAC/PKB and certain protein kinase C isoforms [PMID 8181054, 7798235].

The enzymes responsible for the generation of 3' phosphoinositides, phosphatidylinositol 3-kinases, have been assigned to three classes based on structural similarity, substrate specificity, and probable mechanism of activation [PMID 9247130].

Class I is composed of heterodimeric enzymes, each containing one catalytic subunit, encoded by PIK3CA, PIK3CB, PIK3CG or PIK3CD, and one regulatory subunit, encoded by PIK3R1, PIK3R2, PIK3R3, PIK3R5 or PIK3R6. Even though all class I enzymes can phosphorylate in vitro phosphatidylinositol, a 1-phosphatidyl-1D-myo-inositol 4-phosphate and a 1-phosphatidyl-1D-myo-inositol 4,5-bisphosphate, only the later is beleived to be the in vivo substrate (EC 2.7.1.153).

Class II enzymes are monomeric proteins that are distinguished by a carboxy-terminal C2 (CalB) Ca2+-binding domain [PMID 9632630], and are encoded by PIK3C2A, PIK3C2B and PIK3C2G. They accept several types of substrates, and are the only mammalian enzyme thought to catalyze EC 2.7.1.154.

Class III enzymes are heterodimeric, composed of a catalytic subunit (PIK3C3) and a regulatory subunit (PIK3R4). These enzymes, which are homologs of the yeast Vps34p protein, can only phosphorylate an L-1-phosphatidyl-inositol (EC 2.7.1.137).
